Organism: Physcomitrium patens
Source: MapMan bin assignment (PLAZA 5.0)

Genes assigned to this bin (2):
- LOC112273480 (protein GRIP)
- LOC112275913 (protein GRIP)

MapMan bin: Vesicle trafficking > post-Golgi trafficking > vesicle tethering > Golgin-mediated tethering > golgin (GRIP)
Identifier: 22.3.4.10.1
Parent bin: Vesicle trafficking > post-Golgi trafficking > vesicle tethering > Golgin-mediated tethering
